A KEGG organism pathway
Organism: Mycoplasma bradburyae (Prokaryotes > Bacteria > Mycoplasmatota > Mycoplasma)
Projected from a reference pathway through KEGG orthologs, so not all of it need apply to this organism.

[Reactions]
- Heme => Biliverdin-IX-delta + Fe2+. Heme + 3 Reduced acceptor + 3 Oxygen <=> Biliverdin-IX-delta + CO + Fe2+ + 3 Acceptor + 3 H2O (R11816, EC 1.14.99.58). Catalysed by heme oxygenase (biliverdin-IX-beta and delta-forming): NMG68_00385.
- Heme => Biliverdin-IX-beta + Fe2+. Heme + 3 Reduced acceptor + 3 Oxygen <=> Biliverdin-IX-beta + CO + Fe2+ + 3 Acceptor + 3 H2O (R11817, EC 1.14.99.58). Catalysed by heme oxygenase (biliverdin-IX-beta and delta-forming): NMG68_00385.

This pathway is Porphyrin metabolism - Mycoplasma bradburyae.
KEGG pathway mbra00860
Class: Metabolism > Metabolism of cofactors and vitamins
